Organism: Chitinophaga lutea. Proteins placed by automatic annotation (unreviewed entries).

Other members. Genes: efp (EGT74_21795, A0A3N4PLP9)

Pathway: polypeptide chain elongation (protein biosynthesis) in Chitinophaga lutea.
